UDP-α-D-glucuronate biosynthesis (from myo-inositol)

Organism: Calotropis gigantea
Source: CgiganteaCyc enzyme list, placed on PMN pathways by enzyme name (computationally predicted pathway/genome database)

Reactions in order:
1. dioxygen + myo-inositol => aldehydo-D-glucuronate + H+ + H2O (EC 1.13.99.1; MYO-INOSITOL-OXYGENASE-RXN)
   enzyme: myo-inositol oxygenase, encoded by CAL_G010993, CAL_G010171, CAL_G000972, CAL_G006599
2. D-glucopyranuronate + ATP => α-D-glucuronate 1-phosphate + ADP + H+ (EC 2.7.1.43; GLUCURONOKINASE-RXN)
   enzyme: glucuronokinase, encoded by CAL_G010207
3. H+ + α-D-glucuronate 1-phosphate + UTP <=> UDP-α-D-glucuronate + diphosphate (EC 2.7.7.44; 2.7.7.44-RXN)
   enzyme: glucuronate-1-phosphate uridylyltransferase, encoded by CAL_G017019

Genes (6): CAL_G010993, CAL_G010171, CAL_G000972, CAL_G006599, CAL_G010207, CAL_G017019

Identifier: PWY-4841
Synonyms: UDP-D-GlcA biosynthesis; UDP-D-glucuronic acid biosynthesis; inositol oxidation pathway
Pathway class: Cyclitol Degradation; UDP-sugar Biosynthesis
Linked pathways: UDP-α-D-glucuronate -> UDP-α-D-galacturonate biosynthesis I (from UDP-D-glucuronate) -> UDP-α-D-xylose biosynthesis
Evidence in the reference record: experimental
References: PMID 14976233, 15660207, 11554483, 5570433

Summary (from the reference record of this pathway):
General Background In plants, a large amount of the cell-wall biomass is derived from the precursor UDP-glucuronate (UDP-GlcA) through the complex interconversion of nucleotide sugars (for review see [PMID 15134748]). UDP-GlcA is converted to a number of other sugars including UDP-galacturonate, UDP-xylose and UDP-arabinose. UDP-GlcA is synthesized in plants via two independent routes. The more predominant route involves the direct oxidation of UDP-glucose by UDP-glucose dehydrogenase (see UDP-α-D-glucose + H2O + 2 NAD+ => UDP-α-D-glucuronate + 2 NADH + 3 H+). A second pathway (this pathway) however has been described in plants and relies on the oxygenation of myo-inositol. Free myo-inositol is synthesized from glucose-6-phosphate, phytate or acquired from exogenous sources. Key Notes on the Enzymes: Within the inositol oxygenase pathway, myo-inositol is converted into free GlcA by myo-inositol oxygenase (MIOX, EC 1.13.99.1). This enzyme is a key committing step in the pathway as it catalyzes the thermodynamically irreversible oxygenative cleavage of myo-inositol to GlcA. The second step of the pathway involves the conversion of GlcA into GlcA 1-phosphate. This reaction is catalyzed by a glucuronokinase in the presence of ATP and Mg2+. This catalytic activity has been reported in several plants (for example, Zea mays, Nicotiana tabacum, and Glycine max ). It was first characterized in more detail only in Phaseolus aureus and Lilium longifolium [PMID 192151, 13661996], but work on the latter enzyme eventually allowed for the identification of a full-length functional glucuronokinase in Arabidopsis thaliana [PMID 19951951]. The last step of the pathway is catalyzed by enzymes with UDP-glucuronate pyrophosphate activity. One enzyme partially purified from barley seedlings was shown to catalyze the conversion of GlcA 1-phosphate into UDP-GlcA [PMID 5570433]. The study of this enzyme suggested that the production of UDP-GlcA from myo-inositol might be the predominant route in young barley seedlings. A second enzyme isolated from pea sprouts was also shown to catalyze this reaction. Interestingly, this enzyme was able to convert a wide range of monosaccharides 1-phosphate to their activated UDP-sugar form. This enzyme was postulated to be involved in the formation of UDP-sugars at the end of salvage pathways in higher plants [PMID 15326166].
